Organism: Tritonibacter litoralis. Proteins placed by automatic annotation (unreviewed entries).

Sub-pathway: 2,5-dioxopentanoate from D-glucarate
Step 2 of 2: 5-dehydro-4-deoxyglucarate dehydratase (EC 4.2.1.41). Genes: kdgD (GFB49_03340, A0A843YF60)
  5-dehydro-4-deoxy-D-glucarate + H(+) = 2,5-dioxopentanoate + CO2 + H2O [RHEA:24608]

Pathway: D-glucarate degradation (carbohydrate acid metabolism) in Tritonibacter litoralis.
